A KEGG organism pathway
Organism: Microcystis panniformis (Prokaryotes > Bacteria > Cyanobacteriota > Microcystis)
Projected from a reference pathway through KEGG orthologs, so not all of it need apply to this organism.

[Reaction sequence 1]
1) Pyruvate + Thiamin diphosphate => 2-(alpha-Hydroxyethyl)thiamine diphosphate. Pyruvate + Thiamin diphosphate <=> 2-(alpha-Hydroxyethyl)thiamine diphosphate + CO2 (R00014, EC 1.2.4.1). Catalysed by pyruvate dehydrogenase E1 component subunit alpha: VL20_2564; pyruvate dehydrogenase E1 component subunit beta: VL20_1263.
2) 2-(alpha-Hydroxyethyl)thiamine diphosphate + Enzyme N6-(lipoyl)lysine <=> [Dihydrolipoyllysine-residue acetyltransferase] S-acetyldihydrolipoyllysine + Thiamin diphosphate (R03270, EC 1.2.4.1). Catalysed by pyruvate dehydrogenase E1 component subunit alpha: VL20_2564; pyruvate dehydrogenase E1 component subunit beta: VL20_1263.
3) [Dihydrolipoyllysine-residue acetyltransferase] S-acetyldihydrolipoyllysine => Acetyl-CoA + Enzyme N6-(dihydrolipoyl)lysine. Acetyl-CoA + Enzyme N6-(dihydrolipoyl)lysine <=> CoA + [Dihydrolipoyllysine-residue acetyltransferase] S-acetyldihydrolipoyllysine (R02569, EC 2.3.1.12). Catalysed by pyruvate dehydrogenase E2 component (dihydrolipoyllysine-residue acetyltransferase): VL20_732.
* Alternative to steps 1-3: Pyruvate => Acetyl-CoA. Pyruvate + CoA + NAD+ <=> Acetyl-CoA + CO2 + NADH + H+ (R00209, EC 1.2.1.104). Catalysed by pyruvate dehydrogenase E1 component subunit alpha: VL20_2564; pyruvate dehydrogenase E1 component subunit beta: VL20_1263; dihydrolipoyl dehydrogenase: VL20_5845; pyruvate dehydrogenase E2 component (dihydrolipoyllysine-residue acetyltransferase): VL20_732. Alternatively: 2 Reduced ferredoxin + Acetyl-CoA + CO2 + 2 H+ <=> 2 Oxidized ferredoxin + Pyruvate + CoA (R01196, EC 1.2.7.1). Catalysed by pyruvate-ferredoxin/flavodoxin oxidoreductase: VL20_5510. Alternatively: Pyruvate + CoA + Oxidized flavodoxin <=> Acetyl-CoA + CO2 + Reduced flavodoxin (R10866, EC 1.2.8.1). Catalysed by pyruvate-ferredoxin/flavodoxin oxidoreductase: VL20_5510.
4) Enzyme N6-(dihydrolipoyl)lysine <=> Enzyme N6-(lipoyl)lysine. Enzyme N6-(dihydrolipoyl)lysine + NAD+ <=> Enzyme N6-(lipoyl)lysine + NADH + H+ (R07618, EC 1.8.1.4). Catalysed by dihydrolipoyl dehydrogenase: VL20_5845.

[Reaction sequence 2]
1) Octanoyl-[acp] => [Lipoyl-carrier protein E2]-N6-octanoyl-L-lysine. Octanoyl-[acp] + Lipoyl-carrier protein E2 <=> [Lipoyl-carrier protein E2]-N6-octanoyl-L-lysine + Acyl-carrier protein (R12427, EC 2.3.1.181). Catalysed by lipoyl(octanoyl) transferase: VL20_3119.
2) [Lipoyl-carrier protein E2]-N6-octanoyl-L-lysine => Enzyme N6-(dihydrolipoyl)lysine. [Lipoyl-carrier protein E2]-N6-octanoyl-L-lysine + [Fe-S] cluster scaffold protein carrying a [4Fe-4S]2+ cluster + 2 S-Adenosyl-L-methionine + 2 Reduced [2Fe-2S] ferredoxin + 8 H+ <=> Enzyme N6-(dihydrolipoyl)lysine + [Fe-S] cluster scaffold protein + 2 Hydrogen sulfide + 4 Fe2+ + 2 L-Methionine + 2 5'-Deoxyadenosine + 2 Oxidized [2Fe-2S] ferredoxin (R12423, EC 2.8.1.8). Catalysed by lipoyl synthase: VL20_229, VL20_851.
3) From the substrate of step 1: Octanoyl-[acp] => [Glycine cleavage system H]-N6-octanoyl-L-lysine. Octanoyl-[acp] + Glycine cleavage system H <=> [Glycine cleavage system H]-N6-octanoyl-L-lysine + Acyl-carrier protein (R12428, EC 2.3.1.181). Catalysed by lipoyl(octanoyl) transferase: VL20_3119.
4) [Glycine cleavage system H]-N6-octanoyl-L-lysine => Dihydrolipoylprotein. [Glycine cleavage system H]-N6-octanoyl-L-lysine + [Fe-S] cluster scaffold protein carrying a [4Fe-4S]2+ cluster + 2 S-Adenosyl-L-methionine + 2 Reduced [2Fe-2S] ferredoxin + 8 H+ <=> Dihydrolipoylprotein + [Fe-S] cluster scaffold protein + 2 Hydrogen sulfide + 4 Fe2+ + 2 L-Methionine + 2 5'-Deoxyadenosine + 2 Oxidized [2Fe-2S] ferredoxin (R12424, EC 2.8.1.8). Catalysed by lipoyl synthase: VL20_229, VL20_851.

[Reaction sequence 3]
1) Glycine + Lipoylprotein <=> [Protein]-S8-aminomethyldihydrolipoyllysine + CO2 (R03425, EC 1.4.4.2). Catalysed by glycine cleavage system P protein (glycine dehydrogenase): VL20_5605.
2) [Protein]-S8-aminomethyldihydrolipoyllysine + Tetrahydrofolate <=> Dihydrolipoylprotein + 5,10-Methylenetetrahydrofolate + Ammonia (R04125, EC 2.1.2.10). Catalysed by glycine cleavage system T protein (aminomethyltransferase): VL20_658.
3) Dihydrolipoylprotein <=> Lipoylprotein. Dihydrolipoylprotein + NAD+ <=> Lipoylprotein + NADH + H+ (R03815, EC 1.8.1.4). Catalysed by dihydrolipoyl dehydrogenase: VL20_5845.
4) From the substrate of step 2: Glycine + Tetrahydrofolate => Ammonia + 5,10-Methylenetetrahydrofolate. Glycine + Tetrahydrofolate + NAD+ <=> 5,10-Methylenetetrahydrofolate + Ammonia + CO2 + NADH + H+ (R01221, EC 1.4.1.27). Catalysed by glycine cleavage system P protein (glycine dehydrogenase): VL20_5605; dihydrolipoyl dehydrogenase: VL20_5845; glycine cleavage system T protein (aminomethyltransferase): VL20_658; glycine cleavage system H protein: VL20_786.

[Further reactions]
* (R)-Lipoate => Lipoyl-AMP. ATP + (R)-Lipoate <=> Diphosphate + Lipoyl-AMP (R07770, EC 6.3.1.20). Catalysed by lipoate---protein ligase: VL20_3752.
* Octanoic acid => [Lipoyl-carrier protein E2]-N6-octanoyl-L-lysine. ATP + Octanoic acid + Lipoyl-carrier protein E2 <=> [Lipoyl-carrier protein E2]-N6-octanoyl-L-lysine + AMP + Diphosphate (R12429, EC 6.3.1.20). Catalysed by lipoate---protein ligase: VL20_3752.
* (R)-Lipoate => Lipoylprotein. ATP + (R)-Lipoate + Glycine cleavage system H <=> Lipoylprotein + AMP + Diphosphate (R12433, EC 6.3.1.20). Catalysed by lipoate---protein ligase: VL20_3752.
* Dihydrolipoate => Dihydrolipoyl-AMP. ATP + Dihydrolipoate <=> Dihydrolipoyl-AMP + Diphosphate (R12434). Catalysed by lipoate---protein ligase: VL20_3752.
* (R)-Lipoate => Enzyme N6-(lipoyl)lysine. ATP + (R)-Lipoate + Lipoyl-carrier protein E2 <=> Enzyme N6-(lipoyl)lysine + AMP + Diphosphate (R12449, EC 6.3.1.20). Catalysed by lipoate---protein ligase: VL20_3752.

This pathway is Lipoic acid metabolism - Microcystis panniformis.
KEGG pathway mpk00785
Class: Metabolism > Metabolism of cofactors and vitamins

[Modules complete in this genome]
* Glycine cleavage system (M00621)
* Pyruvate oxidation, pyruvate => acetyl-CoA (M00307)
* Lipoic acid biosynthesis, plants and bacteria, octanoyl-ACP => dihydrolipoyl-E2/H (M00881)
